phaeogem Undaria pinnatifida: partial TCA cycle (obligate autotrophs)
Organism: Undaria pinnatifida
5 reactions and 12 genes.

- (S)-malate <-> fumarate + H2O in the cytosol. (S)-Malate hydro-lyase, encoded by (UNPIN0046CG0330) or (UNPIN0104CG0160) or (UNPIN0567CG0080).
- an electron-transfer quinone + succinate <-> an electron-transfer quinol + fumarate in the cytosol. succinate dehydrogenase (ubiquinone), encoded by (UNPIN0342CG0130) or (UNPIN1077CG0020) or (UNPIN0490CG0030) or (UNPIN0068CG0360) or (UNPIN0065CG0080).
- D-threo-isocitrate + NADP+ <-> 2-oxoglutarate + CO2 + NADPH in the cytosol. IDH (ambiguous), encoded by UNPIN0088CG0400.
- phosphoenolpyruvate + hydrogencarbonate -> phosphate + oxaloacetate in the cytosol. PEP carboxylase, encoded by (UNPIN0151CG0080) or (UNPIN0225CG0170).
- acetyl-CoA + H2O + oxaloacetate -> citrate + CoA + H+ in the cytosol. Citrate oxaloacetate-lyase ((pro-3S)-CH2COO- -> acetyl-CoA), encoded by UNPIN0013CG0610.

Genes: UNPIN0013CG0610, UNPIN0046CG0330, UNPIN0104CG0160, UNPIN0567CG0080, UNPIN0088CG0400, UNPIN0151CG0080, UNPIN0225CG0170, UNPIN0342CG0130, UNPIN1077CG0020, UNPIN0490CG0030, UNPIN0068CG0360, UNPIN0065CG0080